# Other types of O-glycan biosynthesis - Megalopta genalis
KEGG pathway mgen00514
Organism: Megalopta genalis (Eukaryotes > Animals > Insects > Hymenoptera)
Projected from a reference pathway through KEGG orthologs, so not all of it need apply to this organism.
Class: Metabolism > Glycan biosynthesis and metabolism

[Reactions]
* UDP-alpha-D-galactose + Procollagen 5-hydroxy-L-lysine <=> UDP + 5-(D-Galactosyloxy)-L-lysine-procollagen (R03380, EC 2.4.1.50). Catalysed by collagen beta-1,O-galactosyltransferase: 117222076.
* UDP-N-acetyl-D-galactosamine + [Protein]-L-serine <=> UDP + Tn antigen (R05907, EC 2.4.1.41). Catalysed by polypeptide N-acetylgalactosaminyltransferase: 117218118, Pgant5 (117218697), Pgant9 (117218857), Pgant35A (117219003), Pgant2 (117220602), Pgant7 (117223490), 117226653, 117228328.
* UDP-D-galactose + Tn antigen <=> UDP + Thomsen-Friedenreich antigen (R05908, EC 2.4.1.122). Catalysed by glycoprotein-N-acetylgalactosamine 3-beta-galactosyltransferase: C1GalTA (117222716), 117226925.
* Dolichyl phosphate D-mannose + [Protein]-L-serine <=> Dolichyl phosphate + G13027 (R07620, EC 2.4.1.109). Catalysed by dolichyl-phosphate-mannose-protein mannosyltransferase: twisted (117224916), rt (117228543).
* UDP-D-xylose + G13051 <=> UDP + G03532 (R09290, EC 2.4.2.42). Catalysed by UDP-D-xylose:beta-D-glucoside alpha-1,3-D-xylosyltransferase: 117226787, shams (117226913).
* GDP-L-fucose + [Protein]-L-serine <=> GDP + G13052 (R09295, EC 2.4.1.221). Catalysed by peptide-O-fucosyltransferase: O-fut1 (117218074), O-fut2 (117226292).
* UDP-N-acetyl-D-glucosamine + G13052 <=> UDP + G13053 (R09296, EC 2.4.1.222). Catalysed by fringe: fng (117229939).
* UDP-N-acetyl-D-glucosamine + [Protein]-L-serine <=> UDP + G12573 (R09304, EC 2.4.1.255). Catalysed by protein O-GlcNAc transferase: sxc (117221998); EGF domain-specific O-GlcNAc transferase: Eogt (117225001).
* UDP-D-glucose + [Protein]-L-serine <=> UDP + G13051 (R09315, EC 2.4.1.376). Catalysed by EGF-domain serine glucosyl/xylosyltransferase: 117217408.
* UDP-D-glucose + G13052 <=> UDP + G10981 (R09316, EC 2.4.1.-). Catalysed by UDP-glucose:O-linked fucose beta-1,3-glucosyltransferase: 117222714.
* UDP-D-glucuronate + Thomsen-Friedenreich antigen <=> UDP + Glucuronylated core 1 glycans (linear) (R12482, EC 2.4.1.135). Catalysed by beta-1,3-glucuronyltransferase P: GlcAT-P (117229719).
* UDP-D-xylose + G03532 <=> UDP + G10913 (R12637, EC 2.4.2.62). Catalysed by xylosyl alpha-1,3-xylosyltransferase: Xxylt (117224053).

[Other genes on the map]
* FucTB (117217928): alpha-(1,3)-fucosyltransferase 10 [K09669; EC 2.4.1.221]
